Organism: Anopheles epiroticus. Proteins placed by automatic annotation (unreviewed entries).

Sub-pathway: pyridoxal 5'-phosphate from pyridoxal
Step 1 of 1: pyridoxal kinase (EC 2.7.1.35). Genes: AEPI002467 (A0A182P6B9)
  pyridoxal + ATP = pyridoxal 5'-phosphate + ADP + H(+) [RHEA:10224]
  pyridoxine + ATP = pyridoxine 5'-phosphate + ADP + H(+) [RHEA:25108]
  pyridoxamine + ATP = pyridoxamine 5'-phosphate + ADP + H(+) [RHEA:25104]

Not placed at a step:
Other members. Genes: AEPI000028 (A0A182NZE8)

Pathway: pyridoxal 5'-phosphate salvage (cofactor metabolism) in Anopheles epiroticus.
